Lipoprotein biosynthesis (diacylglyceryl transfer) in Thiohalophilus thiocyanatoxydans

Class: Protein modification. Proteins placed by automatic annotation (unreviewed entries).

Member: phosphatidylglycerol--prolipoprotein diacylglyceryl transferase (EC 2.5.1.145). Genes: lgt (EDC23_0687, A0A4R8ITD5)
  L-cysteinyl-[prolipoprotein] + a 1,2-diacyl-sn-glycero-3-phospho-(1'-sn-glycerol) = an S-1,2-diacyl-sn-glyceryl-L-cysteinyl-[prolipoprotein] + sn-glycerol 1-phosphate + H(+) [RHEA:56712]
